# Pentose phosphate pathway - Camelina sativa (false flax)
KEGG pathway csat00030
Organism: Camelina sativa (false flax) (Eukaryotes > Plants > Eudicots > Mustard family)
Genes are placed on KEGG's reference pathway by orthology. The organism may not use every step.
Class: Metabolism > Carbohydrate metabolism

[Pentose phosphate pathway (Pentose phosphate cycle) (module M00004, complete in this genome)]
1. beta-D-Glucose 6-phosphate => D-Glucono-1,5-lactone 6-phosphate. beta-D-Glucose 6-phosphate + NADP+ <=> D-Glucono-1,5-lactone 6-phosphate + NADPH + H+ (R02736, EC 1.1.1.363, 1.1.1.49). Catalysed by glucose-6-phosphate 1-dehydrogenase: 104705558, 104710551, 104719285, 104719740, 104724017, 104724441, 104728196, 104732556, 104732741, 104735304, 104739535, 104743555, 104755136, 104757045, 104767707, 104769526, 104776770, 104779957, 104790379. Alternatively: beta-D-Glucose 6-phosphate + NAD+ <=> D-Glucono-1,5-lactone 6-phosphate + NADH + H+ (R10907, EC 1.1.1.363). Catalysed by glucose-6-phosphate 1-dehydrogenase: 104705558, 104710551, 104719285, 104719740, 104724017, 104724441, 104728196, 104732556, 104732741, 104735304, 104739535, 104743555, 104755136, 104757045, 104767707, 104769526, 104776770, 104779957, 104790379.
2. D-Glucono-1,5-lactone 6-phosphate => 6-Phospho-D-gluconate. D-Glucono-1,5-lactone 6-phosphate + H2O <=> 6-Phospho-D-gluconate (R02035, EC 3.1.1.31). Catalysed by 6-phosphogluconolactonase: 104736464.
3. 6-Phospho-D-gluconate => D-Ribulose 5-phosphate. 6-Phospho-D-gluconate + NADP+ <=> D-Ribulose 5-phosphate + CO2 + NADPH + H+ (R01528, EC 1.1.1.44). Catalysed by 6-phosphogluconate dehydrogenase: 104704051, 104714780, 104719828, 104724532, 104730319, 104744311, 104753089, 104756002, 104756927, 104763795. Alternatively: 6-Phospho-D-gluconate + NAD+ <=> D-Ribulose 5-phosphate + CO2 + NADH + H+ (R10221, EC 1.1.1.343). Catalysed by 6-phosphogluconate dehydrogenase: 104704051, 104714780, 104719828, 104724532, 104730319, 104744311, 104753089, 104756002, 104756927, 104763795.
4. D-Ribulose 5-phosphate <=> D-Xylulose 5-phosphate (R01529, EC 5.1.3.1). Catalysed by ribulose-phosphate 3-epimerase: 104726726, 104762252, 109124667.
5. From the product of step 3: D-Ribulose 5-phosphate <=> D-Ribose 5-phosphate. D-Ribose 5-phosphate <=> D-Ribulose 5-phosphate (R01056, EC 5.3.1.6). Catalysed by ribose 5-phosphate isomerase A: 104771619, 104771620, 104779428, 104779436, 104779438.
6. D-Ribose 5-phosphate + D-Xylulose 5-phosphate <=> Sedoheptulose 7-phosphate + D-Glyceraldehyde 3-phosphate. Sedoheptulose 7-phosphate + D-Glyceraldehyde 3-phosphate <=> D-Ribose 5-phosphate + D-Xylulose 5-phosphate (R01641, EC 2.2.1.1). Catalysed by transketolase: 104699822, 104711573, 104737765.
7. Sedoheptulose 7-phosphate + D-Glyceraldehyde 3-phosphate <=> D-Erythrose 4-phosphate + D-Fructose 6-phosphate (R08575, EC 2.2.1.2). Catalysed by transaldolase: 104735344, 104755488.
8. D-Erythrose 4-phosphate + D-Xylulose 5-phosphate <=> D-Fructose 6-phosphate + D-Glyceraldehyde 3-phosphate. D-Fructose 6-phosphate + D-Glyceraldehyde 3-phosphate <=> D-Erythrose 4-phosphate + D-Xylulose 5-phosphate (R01067, EC 2.2.1.1). Catalysed by transketolase: 104699822, 104711573, 104737765.
9. D-Fructose 6-phosphate <=> alpha-D-Glucose 6-phosphate. alpha-D-Glucose 6-phosphate <=> D-Fructose 6-phosphate (R13199, EC 5.3.1.9). Catalysed by glucose-6-phosphate isomerase: 104717813, 104722523, 104725208, 104730990, 104760690, 104771403.
10. alpha-D-Glucose 6-phosphate <=> beta-D-Glucose 6-phosphate (R02739, EC 5.3.1.9). Catalysed by glucose-6-phosphate isomerase: 104717813, 104722523, 104725208, 104730990, 104760690, 104771403.

[Further reactions]
- D-Fructose 6-phosphate => D-Fructose 1,6-bisphosphate. ATP + D-Fructose 6-phosphate <=> ADP + D-Fructose 1,6-bisphosphate (R00756, EC 2.7.1.11). Catalysed by 6-phosphofructokinase 1: 104702785, 104711369, 104713691, 104716884, 104717276, 104717619, 104721537, 104721944, 104722328, 104726213, 104726749, 104729982, 104730416, 104733285, 104733447, 104738976, 104751887, 104761724, 104761725, 104762274, 104780688, 104791089.
- D-Fructose 1,6-bisphosphate <=> D-Glyceraldehyde 3-phosphate. D-Fructose 1,6-bisphosphate <=> Glycerone phosphate + D-Glyceraldehyde 3-phosphate (R01068, EC 4.1.2.13). Catalysed by fructose-bisphosphate aldolase, class I: 104702675, 104709958, 104710018, 104711852, 104713576, 104716174, 104717589, 104717591, 104720806, 104722297, 104722298, 104729198, 104730750, 104730751, 104737820, 104751788, 104768554, 104779412, 104781146, 104782066, 104785880, 104791552, 104792423.
- D-Ribose 5-phosphate <=> 5-Phospho-alpha-D-ribose 1-diphosphate. ATP + D-Ribose 5-phosphate <=> AMP + 5-Phospho-alpha-D-ribose 1-diphosphate (R01049, EC 2.7.6.1). Catalysed by ribose-phosphate pyrophosphokinase: 104741838, 104757608, 104777271, 104779034, 104781943, 104783004, 104784883, 104786015, 104792295, 104793400.
- D-Glyceraldehyde 3-phosphate => 3-Phospho-D-glycerate. D-Glyceraldehyde 3-phosphate + NADP+ + H2O <=> 3-Phospho-D-glycerate + NADPH + H+ (R01058, EC 1.2.1.9). Catalysed by glyceraldehyde-3-phosphate dehydrogenase (NADP+): 104702944, 104713876, 104752064.
- D-Fructose 6-phosphate <=> D-Fructose 1,6-bisphosphate. Diphosphate + D-Fructose 6-phosphate <=> Orthophosphate + D-Fructose 1,6-bisphosphate (R00764, EC 2.7.1.90). Catalysed by diphosphate-dependent phosphofructokinase: 104702422, 104707571, 104713320, 104717213, 104739851, 104740791, 104751550, 104755462, 104756451, 104770851, 104773281, 104776218.
- D-Fructose 1,6-bisphosphate => D-Fructose 6-phosphate. D-Fructose 1,6-bisphosphate + H2O <=> D-Fructose 6-phosphate + Orthophosphate (R00762, EC 3.1.3.11). Catalysed by fructose-1,6-bisphosphatase I: 104711983, 104727069, 104742140, 104742417, 104757410, 104757922, 104762595, 104777536, 104781268, 104791677.
- alpha-D-Glucose 6-phosphate <=> beta-D-Fructose 6-phosphate (R02740, EC 5.3.1.9). Catalysed by glucose-6-phosphate isomerase: 104717813, 104722523, 104725208, 104730990, 104760690, 104771403.
- D-Gluconic acid => 6-Phospho-D-gluconate. ATP + D-Gluconic acid <=> ADP + 6-Phospho-D-gluconate (R01737, EC 2.7.1.12). Catalysed by gluconokinase: 104766982.
- D-Ribose <=> D-Ribose 5-phosphate. ATP + D-Ribose <=> ADP + D-Ribose 5-phosphate (R01051, EC 2.7.1.15). Catalysed by ribokinase: 104740408.
- alpha-D-Ribose 1-phosphate <=> D-Ribose 5-phosphate (R01057, EC 5.4.2.2). Catalysed by phosphoglucomutase: 104701718, 104712628, 104725688, 104726709, 104741036, 104753757, 104756684, 104761184, 104776445.
- Deoxyribose <=> 2-Deoxy-D-ribose 5-phosphate. 2-Deoxy-D-ribose 5-phosphate + ADP <=> Deoxyribose + ATP (R02750, EC 2.7.1.15). Catalysed by ribokinase: 104740408.

[Modules complete in this genome]
- Pentose phosphate pathway (Pentose phosphate cycle) (M00004)
- PRPP biosynthesis, ribose-5P => PRPP (M00005)
- Pentose phosphate pathway, oxidative phase, glucose-6P => ribulose-5P (M00006)
- Pentose phosphate pathway, non-oxidative phase, fructose-6P => ribose-5P (M00007)
